# Vps9d1
Organism: Rattus norvegicus (translated from human by orthology)
Identifier: A0A8J8XTW6

Regulation collected from pathway and interaction resources:
- Egr1 regulates transcription of Vps9d1 [PAZAR, ReMap, DoRothEA confidence B; PMID 20690147]